Organism: Setaria italica
Source: MapMan bin assignment (PLAZA 5.0)

Genes assigned to this bin (1):
- Seita.5G137400

MapMan bin: External stimuli response > pathogen > defense mechanisms > systemic acquired resistance (SAR) > regulatory protein (NPR1)
Identifier: 26.9.3.1.1
Parent bin: External stimuli response > pathogen > defense mechanisms > systemic acquired resistance (SAR)
